A KEGG organism pathway
Organism: Sphingomonas cannabina (Prokaryotes > Bacteria > Alphaproteobacteria > Sphingomonas)
Projected from a reference pathway through KEGG orthologs, so not all of it need apply to this organism.

## Reaction sequence 1
1) Acetyl-CoA + Oxaloacetate <=> Citrate. Citrate + CoA <=> Acetyl-CoA + H2O + Oxaloacetate (R00351, EC 2.3.3.1). Catalysed by citrate synthase: LZK98_10520.
2) Citrate <=> Isocitrate. Citrate <=> cis-Aconitate + H2O (R01325, EC 4.2.1.3). Catalysed by aconitate hydratase: acnA (LZK98_05370). Then: Isocitrate <=> cis-Aconitate + H2O (R01900, EC 4.2.1.3). Catalysed by aconitate hydratase: acnA. Alternatively: Citrate <=> Isocitrate (R01324, EC 4.2.1.3). Catalysed by aconitate hydratase: acnA.
3) Isocitrate => 2-Oxoglutarate. Isocitrate + NADP+ <=> Oxalosuccinate + NADPH + H+ (R01899, EC 1.1.1.42). Catalysed by isocitrate dehydrogenase: LZK98_12390. Then: Oxalosuccinate <=> 2-Oxoglutarate + CO2 (R00268, EC 1.1.1.42). Catalysed by isocitrate dehydrogenase: LZK98_12390. Alternatively: Isocitrate + NADP+ <=> 2-Oxoglutarate + CO2 + NADPH + H+ (R00267, EC 1.1.1.42). Catalysed by isocitrate dehydrogenase: LZK98_12390.
4) 2-Oxoglutarate + Enzyme N6-(lipoyl)lysine => [Dihydrolipoyllysine-residue succinyltransferase] S-succinyldihydrolipoyllysine. 2-Oxoglutarate + Thiamin diphosphate <=> 3-Carboxy-1-hydroxypropyl-ThPP + CO2 (R00621, EC 1.2.4.2). Catalysed by 2-oxoglutarate dehydrogenase E1 component: LZK98_03050. Then: 3-Carboxy-1-hydroxypropyl-ThPP + Enzyme N6-(lipoyl)lysine <=> [Dihydrolipoyllysine-residue succinyltransferase] S-succinyldihydrolipoyllysine + Thiamin diphosphate (R03316, EC 1.2.4.2). Catalysed by 2-oxoglutarate dehydrogenase E1 component: LZK98_03050. Alternatively: 2-Oxoglutarate + Enzyme N6-(lipoyl)lysine <=> [Dihydrolipoyllysine-residue succinyltransferase] S-succinyldihydrolipoyllysine + CO2 (R01700, EC 1.2.4.2). Catalysed by 2-oxoglutarate dehydrogenase E1 component: LZK98_03050.
5) [Dihydrolipoyllysine-residue succinyltransferase] S-succinyldihydrolipoyllysine <=> Succinyl-CoA + Enzyme N6-(dihydrolipoyl)lysine. Succinyl-CoA + Enzyme N6-(dihydrolipoyl)lysine <=> CoA + [Dihydrolipoyllysine-residue succinyltransferase] S-succinyldihydrolipoyllysine (R02570, EC 2.3.1.61). Catalysed by 2-oxoglutarate dehydrogenase E2 component (dihydrolipoamide succinyltransferase): odhB (LZK98_03055).
6) Enzyme N6-(dihydrolipoyl)lysine <=> Enzyme N6-(lipoyl)lysine. Enzyme N6-(dihydrolipoyl)lysine + NAD+ <=> Enzyme N6-(lipoyl)lysine + NADH + H+ (R07618, EC 1.8.1.4). Catalysed by dihydrolipoyl dehydrogenase: lpdA (LZK98_03060), lpdA (LZK98_18230).
  Alternative to steps 4-5: 2-Oxoglutarate <=> Succinyl-CoA. 2 Reduced ferredoxin + Succinyl-CoA + CO2 + 2 H+ <=> 2 Oxidized ferredoxin + 2-Oxoglutarate + CoA (R01197, EC 1.2.7.11, 1.2.7.3). Catalysed by 2-oxoglutarate/2-oxoacid ferredoxin oxidoreductase subunit alpha: LZK98_10100; 2-oxoglutarate/2-oxoacid ferredoxin oxidoreductase subunit beta: LZK98_10105.
7) Succinyl-CoA <=> Succinate. ATP + Succinate + CoA <=> ADP + Orthophosphate + Succinyl-CoA (R00405, EC 6.2.1.5). Catalysed by succinyl-CoA synthetase alpha subunit: sucD (LZK98_03045); succinyl-CoA synthetase beta subunit: sucC (LZK98_01610).
8) Succinate <=> Fumarate. Quinone + Succinate <=> Hydroquinone + Fumarate (R02164, EC 1.3.5.1). Catalysed by succinate dehydrogenase flavoprotein subunit: sdhA (LZK98_02305); succinate dehydrogenase iron-sulfur subunit: LZK98_03020; succinate dehydrogenase cytochrome b subunit: sdhC (LZK98_02315); succinate dehydrogenase membrane anchor subunit: sdhD (LZK98_02310).
9) Fumarate <=> (S)-Malate. (S)-Malate <=> Fumarate + H2O (R01082, EC 4.2.1.2). Catalysed by fumarate hydratase, class I: LZK98_19090; fumarate hydratase, class II: fumC (LZK98_07725).
10) (S)-Malate <=> Oxaloacetate. (S)-Malate + NAD+ <=> Oxaloacetate + NADH + H+ (R00342, EC 1.1.1.37). Catalysed by malate dehydrogenase: mdh (LZK98_03035).

## Reaction sequence 2
1) Pyruvate + Thiamin diphosphate => 2-(alpha-Hydroxyethyl)thiamine diphosphate. Pyruvate + Thiamin diphosphate <=> 2-(alpha-Hydroxyethyl)thiamine diphosphate + CO2 (R00014, EC 1.2.4.1). Catalysed by pyruvate dehydrogenase E1 component subunit alpha: pdhA (LZK98_11275); pyruvate dehydrogenase E1 component subunit beta: LZK98_11280.
2) 2-(alpha-Hydroxyethyl)thiamine diphosphate + Enzyme N6-(lipoyl)lysine <=> [Dihydrolipoyllysine-residue acetyltransferase] S-acetyldihydrolipoyllysine + Thiamin diphosphate (R03270, EC 1.2.4.1). Catalysed by pyruvate dehydrogenase E1 component subunit alpha: pdhA; pyruvate dehydrogenase E1 component subunit beta: LZK98_11280.
3) [Dihydrolipoyllysine-residue acetyltransferase] S-acetyldihydrolipoyllysine <=> Acetyl-CoA + Enzyme N6-(dihydrolipoyl)lysine. Acetyl-CoA + Enzyme N6-(dihydrolipoyl)lysine <=> CoA + [Dihydrolipoyllysine-residue acetyltransferase] S-acetyldihydrolipoyllysine (R02569, EC 2.3.1.12). Catalysed by pyruvate dehydrogenase E2 component (dihydrolipoyllysine-residue acetyltransferase): LZK98_18245.
  Alternative to steps 1-3: Pyruvate => Acetyl-CoA. Pyruvate + CoA + NAD+ <=> Acetyl-CoA + CO2 + NADH + H+ (R00209, EC 1.2.1.104). Catalysed by pyruvate dehydrogenase E1 component subunit alpha: pdhA; pyruvate dehydrogenase E1 component subunit beta: LZK98_11280; dihydrolipoyl dehydrogenase: lpdA; pyruvate dehydrogenase E2 component (dihydrolipoyllysine-residue acetyltransferase): LZK98_18245. Alternatively: 2 Reduced ferredoxin + Acetyl-CoA + CO2 + 2 H+ <=> 2 Oxidized ferredoxin + Pyruvate + CoA (R01196, EC 1.2.7.11). Catalysed by 2-oxoglutarate/2-oxoacid ferredoxin oxidoreductase subunit alpha: LZK98_10100; 2-oxoglutarate/2-oxoacid ferredoxin oxidoreductase subunit beta: LZK98_10105.
4) Enzyme N6-(dihydrolipoyl)lysine <=> Enzyme N6-(lipoyl)lysine. Reaction R07618 (lpdA), as in step 6 of reaction sequence 1.

## Further reactions
  Oxaloacetate => Phosphoenolpyruvate. ATP + Oxaloacetate <=> ADP + Phosphoenolpyruvate + CO2 (R00341, EC 4.1.1.49). Catalysed by phosphoenolpyruvate carboxykinase (ATP): LZK98_11100.

This pathway is Citrate cycle (TCA cycle) - Sphingomonas cannabina.
KEGG pathway scab00020
Class: Metabolism > Carbohydrate metabolism

## Modules complete in this genome
  Citrate cycle, first carbon oxidation, oxaloacetate => 2-oxoglutarate (M00010)
  Citrate cycle, second carbon oxidation, 2-oxoglutarate => oxaloacetate (M00011)
  Gluconeogenesis, oxaloacetate => fructose-6P (M00003)
  Citrate cycle (TCA cycle, Krebs cycle) (M00009)
  Pyruvate oxidation, pyruvate => acetyl-CoA (M00307)
